L-arginine biosynthesis in Nonomuraea diastatica

Class: Amino-acid biosynthesis. Proteins placed by automatic annotation (unreviewed entries).

Sub-pathway: N(2)-acetyl-L-ornithine from L-glutamate
Step 1 of 4: amino-acid N-acetyltransferase (EC 2.3.1.1); glutamate N-acetyltransferase (EC 2.3.1.35). Genes: argJ (E1294_01195, A0A4R4X7G6)
  L-glutamate + acetyl-CoA = N-acetyl-L-glutamate + CoA + H(+) [RHEA:24292]
  N(2)-acetyl-L-ornithine + L-glutamate = N-acetyl-L-glutamate + L-ornithine [RHEA:15349]
Step 2 of 4: acetylglutamate kinase (EC 2.7.2.8). Genes: argB (E1294_01200, A0A4R4X742)
  N-acetyl-L-glutamate + ATP = N-acetyl-L-glutamyl 5-phosphate + ADP [RHEA:14629]
Step 3 of 4: N-acetyl-gamma-glutamyl-phosphate reductase (EC 1.2.1.38). Genes: argC (E1294_11440, A0A4R4WXP3), argC (E1294_01190, A0A4R4X733)
  N-acetyl-L-glutamate 5-semialdehyde + phosphate + NADP(+) = N-acetyl-L-glutamyl 5-phosphate + NADPH + H(+) [RHEA:21588]
Step 4 of 4: acetylornithine transaminase (EC 2.6.1.11). Genes: argD (E1294_01205, A0A4R4X718)
  N(2)-acetyl-L-ornithine + 2-oxoglutarate = N-acetyl-L-glutamate 5-semialdehyde + L-glutamate [RHEA:18049]

Sub-pathway: carbamoyl phosphate from bicarbonate
Step 1 of 1: carbamoyl-phosphate synthase (glutamine-hydrolyzing) (EC 6.3.5.5). Genes: carA (E1294_20885, A0A4R4WJU2)
  hydrogencarbonate + L-glutamine + 2 ATP + H2O = carbamoyl phosphate + L-glutamate + 2 ADP + phosphate + 2 H(+) [RHEA:18633]
  L-glutamine + H2O = L-glutamate + NH4(+) [RHEA:15889]
Step 1 of 1: carbamoyl-phosphate synthase (glutamine-hydrolyzing) (EC 6.3.5.5); carbamoyl-phosphate synthase (ammonia) (EC 6.3.4.16). Genes: carB (E1294_20880, A0A4R4WLS4)
  hydrogencarbonate + L-glutamine + 2 ATP + H2O = carbamoyl phosphate + L-glutamate + 2 ADP + phosphate + 2 H(+) [RHEA:18633]
  hydrogencarbonate + NH4(+) + 2 ATP = carbamoyl phosphate + 2 ADP + phosphate + 2 H(+) [RHEA:18029]

Sub-pathway: L-arginine from L-ornithine and carbamoyl phosphate
Step 2 of 3: argininosuccinate synthase (EC 6.3.4.5). Genes: argG (E1294_49945, A0A4R4VWB5), argG (E1294_01220, A0A4R4X756)
  L-citrulline + L-aspartate + ATP = 2-(N(omega)-L-arginino)succinate + AMP + diphosphate + H(+) [RHEA:10932]
Step 3 of 3: argininosuccinate lyase (EC 4.3.2.1). Genes: argH (E1294_28615, A0A4R4WE09), argH (E1294_01225, A0A4R4X768)
  2-(N(omega)-L-arginino)succinate = fumarate + L-arginine [RHEA:24020]

Not placed at a step:
Other members. Genes: E1294_43375 (A0A4R4W918), argR (E1294_01215, A0A4R4X757)
